# Selenocompound metabolism - Gordonia pseudamarae
KEGG pathway gpd00450
Organism: Gordonia pseudamarae (Prokaryotes > Bacteria > Actinomycetota > Gordonia)
Derived from the reference map by orthology, which does not show that the pathway is active here.
Class: Metabolism > Metabolism of other amino acids

## Reactions
- L-Selenocysteine => L-Alanine + Hydrogen selenide. L-Selenocysteine + Reduced acceptor <=> Hydrogen selenide + L-Alanine + Acceptor (R03599, EC 4.4.1.16). Catalysed by cysteine desulfurase / selenocysteine lyase: sufS (GII33_11610).
- Selenate => Adenylyl selenate. ATP + Selenate <=> Diphosphate + Adenylyl selenate (R04929, EC 2.7.7.4). Catalysed by bifunctional enzyme CysN/CysC: cysC (GII33_06310); sulfate adenylyltransferase subunit 1: GII33_14360; sulfate adenylyltransferase subunit 2: cysD (GII33_06305), cysD (GII33_14355).
- L-Selenocysteine => L-Selenocystathionine. O-Phosphorylhomoserine + L-Selenocysteine <=> L-Selenocystathionine + Orthophosphate (R04944, EC 2.5.1.48). Catalysed by cystathionine gamma-synthase: GII33_06470.
- L-Selenocystathionine => Selenohomocysteine. L-Selenocystathionine + H2O <=> Selenohomocysteine + Ammonia + Pyruvate (R04941, EC 4.4.1.13). Catalysed by cysteine-S-conjugate beta-lyase: GII33_00475.
- Selenohomocysteine => L-Selenomethionine. Selenohomocysteine + 5-Methyltetrahydropteroyltri-L-glutamate <=> L-Selenomethionine + Tetrahydropteroyltri-L-glutamate (R09365, EC 2.1.1.13, 2.1.1.14). Catalysed by 5-methyltetrahydrofolate--homocysteine methyltransferase: metH (GII33_11160); 5-methyltetrahydropteroyltriglutamate--homocysteine methyltransferase: metE (GII33_07515).
- L-Selenomethionine => Selenomethionyl-tRNA(Met). ATP + L-Selenomethionine + tRNA(Met) <=> AMP + Diphosphate + Selenomethionyl-tRNA(Met) (R04773, EC 6.1.1.10). Catalysed by methionyl-tRNA synthetase: GII33_05960.
- L-Selenocysteine => L-Selenocystathionine. O-Succinyl-L-homoserine + L-Selenocysteine <=> L-Selenocystathionine + Succinate (R04946, EC 2.5.1.48). Catalysed by cystathionine gamma-synthase: GII33_06470.
- Selenate => Selenite. Selenite + H2O + Ferricytochrome c <=> Selenate + Ferrocytochrome c (R07229, EC 1.97.1.9). Catalysed by putative selenate reductase molybdopterin-binding subunit: GII33_07470.
- Selenite => Hydrogen selenide. Hydrogen selenide + 3 NADP+ + 3 H2O <=> Selenite + 3 NADPH + 5 H+ (R03596, EC 1.8.1.9). Catalysed by thioredoxin reductase (NADPH): trxA (GII33_10850), trxB (GII33_22620).
- Methylselenic acid => Methaneselenol. 2 NADPH + 2 H+ + Methylselenic acid <=> 2 NADP+ + 2 H2O + Methaneselenol (R09372, EC 1.8.1.9). Catalysed by thioredoxin reductase (NADPH): trxA, trxB.
